One CAZy family.
Mechanism: Retaining e
Clan: GH-B
3D Structure Status: β-jelly roll
Catalytic Nucleophile/Base: Glu (experimental)
Catalytic Proton Donor: Glu (experimental)

Activities (name, then the residues and bonds around the reacting bond, then the reactant):
EC 2.4.1.-: chitin b-1,3/1,6-glucanosyltransferase bDGlcpNAc 1,4 bDGlcpNAc 1,4 bDGlcp 1,3/6 bDGlcp e-1,4-bDGlcpNAc
Characterized enzymes:
chitin β-1,3/1,6-glucanosyltransferase (Crh2; Utr2; Yel040w; SYGP-ORF18), EC 2.4.1.- - Saccharomyces cerevisiae S288c; GenBank AAB65002.1; UniProt D3DLK9, P32623

Together, these records describe Glycoside Hydrolase family GH16_19.